Nucleotide Salvage Pathway in Capnocytophaga gingivalis ATCC 33624
Subsystem of EMBL GEMs Capnocytophaga gingivalis ATCC 33624, a genome-scale metabolic model of Capnocytophaga gingivalis ATCC 33624. It holds 84 reactions and 30 genes.
The model file names no subsystems; reactions are grouped by the subsystem or pathway that their identifiers have in BiGG, VMH, KEGG or MetaCyc, so a group may be only a fragment of its pathway.

1. Adenylate kinase, EC 2.7.4.3
   AMP + ATP <-> 2 ADP  (cytosol)
   Genes: CGC50_RS01255

2. Adentylate kinase (GTP), EC 2.7.4.4
   AMP + GTP <-> ADP + GDP  (cytosol)
   Genes: WP_002667813.1 or CGC50_RS01255

3. Ap4A synthetase, EC 2.7.7
   2 ATP + H+ -> P1,P4-Bis(5'-adenosyl) tetraphosphate + Diphosphate  (cytosol)
   Genes: WP_002670712.1

4. Ap4A hydrolase, EC 3.6.1.41
   P1,P4-Bis(5'-adenosyl) tetraphosphate + H2O -> 2 ADP + 2 H+  (cytosol)

5. ATP amine hydrolysis (spontaneous), EC 3.5.4.18
   ATP + H+ + H2O -> ITP + Ammonium  (cytosol)
   Genes: none (spontaneous)

6. Adentylate kinase (ITP)
   AMP + ITP <-> ADP + IDP  (cytosol)
   Genes: CGC50_RS01255

7. Nucleoside-triphosphatase (ITP), EC 3.6.1.5
   H2O + ITP -> H+ + IDP + Phosphate  (cytosol)
   Genes: WP_002666222.1

8. Nucleoside triphosphate pyrophosphorylase (itp), EC 3.6.1.8
   H2O + ITP -> H+ + IMP + Diphosphate  (cytosol)
   Genes: WP_002668102.1 or WP_002668389.1

9. 5'-nucleotidase (IMP), EC 3.1.3.5
   H2O + IMP -> Inosine + Phosphate  (cytosol)
   Genes: WP_002666138.1 or WP_002670420.1

10. Inosine hydrolase, EC 3.2.2.8
   H2O + Inosine -> Hypoxanthine + D-Ribose  (cytosol)

11. Purine-nucleoside phosphorylase (Inosine), EC 2.4.2.15
   Inosine + Phosphate <-> Hypoxanthine + Alpha-D-Ribose 1-phosphate  (cytosol)
   Genes: CGC50_RS07035

12. Purine-nucleoside phosphorylase (Deoxyinosine), EC 2.4.2.4
   Deoxyinosine + Phosphate <-> 2-Deoxy-D-ribose 1-phosphate + Hypoxanthine  (cytosol)
   Genes: CGC50_RS07035

13. Deoxyuridine phosphorylase, EC 2.4.2.4
   Deoxyuridine + Phosphate <-> 2-Deoxy-D-ribose 1-phosphate + Uracil  (cytosol)
   Genes: CGC50_RS07035

14. Purine-nucleoside phosphorylase (Deoxyadenosine), EC 2.4.2.1
   Deoxyadenosine + Phosphate <-> 2-Deoxy-D-ribose 1-phosphate + Adenine  (cytosol)
   Genes: CGC50_RS07035

15. Purine-nucleoside phosphorylase (Deoxyguanosine), EC 2.4.2.4
   Deoxyguanosine + Phosphate <-> 2-Deoxy-D-ribose 1-phosphate + Guanine  (cytosol)
   Genes: CGC50_RS07035

16. Thymidine phosphorylase, EC 2.4.2.4
   Phosphate + Thymidine <-> 2-Deoxy-D-ribose 1-phosphate + Thymine  (cytosol)

17. Guanine phosphoribosyltransferase, EC 2.4.2.8
   Guanine + 5-Phospho-alpha-D-ribose 1-diphosphate -> GMP + Diphosphate  (cytosol)
   Genes: WP_002667670.1

18. Guanylate kinase (GMP:ATP), EC 2.7.4.8
   ATP + GMP <-> ADP + GDP  (cytosol)
   Genes: WP_002667813.1

19. 5'-nucleotidase (GMP), EC 3.1.3.5
   GMP + H2O -> Guanosine + Phosphate  (cytosol)
   Genes: WP_002666138.1 or WP_002670420.1 or WP_002670707.1

20. Purine-nucleoside phosphorylase (Guanosine), EC 2.4.2.15
   Guanosine + Phosphate <-> Guanine + Alpha-D-Ribose 1-phosphate  (cytosol)
   Genes: CGC50_RS07035

21. Purine-nucleoside phosphorylase (Adenosine), EC 2.4.2.1
   Adenosine + Phosphate <-> Adenine + Alpha-D-Ribose 1-phosphate  (cytosol)
   Genes: CGC50_RS07035

22. Adenine phosphoribosyltransferase, EC 2.4.2.8
   Adenine + 5-Phospho-alpha-D-ribose 1-diphosphate -> AMP + Diphosphate  (cytosol)
   Genes: WP_002667670.1

23. Purine-nucleoside phosphorylase (Xanthosine), EC 2.4.2.1
   Phosphate + Xanthosine <-> Alpha-D-Ribose 1-phosphate + Xanthine  (cytosol)
   Genes: CGC50_RS07035

24. Uracil phosphoribosyltransferase, EC 2.4.2.9
   5-Phospho-alpha-D-ribose 1-diphosphate + Uracil -> Diphosphate + UMP  (cytosol)
   Genes: WP_002667982.1 or CGC50_RS05365 or WP_002670603.1

25. 5'-nucleotidase (UMP), EC 3.1.3.5
   H2O + UMP -> Phosphate + Uridine  (cytosol)
   Genes: WP_002666138.1 or WP_002670420.1 or WP_002670707.1

26. Uridine kinase  ATPUridine, EC 2.7.1.48
   ATP + Uridine -> ADP + H+ + UMP  (cytosol)
   Genes: WP_002665599.1

27. UMP kinase, EC 2.7.4.4
   ATP + UMP <-> ADP + UDP  (cytosol)
   Genes: WP_002669479.1 or WP_040360373.1

28. Uridine kinase (GTP:Uridine), EC 2.7.1.48
   GTP + Uridine -> GDP + H+ + UMP  (cytosol)
   Genes: WP_002665599.1

29. Cytosine deaminase, EC 3.5.4.1
   Cytosine + H+ + H2O -> Ammonium + Uracil  (cytosol)
   Genes: CGC50_RS02095

30. Cytidylate kinase (CMP), EC 2.7.4.25
   ATP + CMP <-> ADP + CDP  (cytosol)
   Genes: WP_040360373.1

31. Nucleoside-diphosphate kinase (ATP:CDP), EC 2.7.4.6
   ATP + CDP <-> ADP + CTP  (cytosol)
   Genes: CGC50_RS10680

32. Nucleoside-triphosphatase (CTP), EC 3.6.1.5
   CTP + H2O -> CDP + H+ + Phosphate  (cytosol)
   Genes: WP_002666222.1 or WP_002668102.1

33. Ribonucleoside-diphosphate reductase (CDP), EC 1.17.4.1
   CDP + Reduced thioredoxin -> DCDP + H2O + Oxidized thioredoxin  (cytosol)
   Genes: trxA or WP_002668453.1

34. Cytidylate kinase (dCMP), EC 2.7.4.25
   ATP + DCMP <-> ADP + DCDP  (cytosol)
   Genes: WP_040360373.1

35. Nucleoside-diphosphate kinase (ATP:dCDP), EC 2.7.4.6
   ATP + DCDP <-> ADP + DCTP  (cytosol)
   Genes: CGC50_RS10680

36. Nucleoside triphosphate pyrophosphorylase (dctp), EC 3.6.1.65
   DCTP + H2O -> DCMP + H+ + Diphosphate  (cytosol)
   Genes: WP_002668389.1

37. 5'-nucleotidase (dCMP), EC 3.1.3.89
   DCMP + H2O -> Deoxycytidine + Phosphate  (cytosol)
   Genes: WP_002666138.1 or WP_002670707.1

38. Deoxycytidine deaminase, EC 3.5.4.5
   Deoxycytidine + H+ + H2O -> Deoxyuridine + Ammonium  (cytosol)
   Genes: CGC50_RS12805

39. Nucleoside triphosphate pyrophosphorylase (ctp), EC 3.6.1.8
   CTP + H2O -> CMP + H+ + Diphosphate  (cytosol)
   Genes: WP_002668389.1

40. Ribonucleoside triphosphate reductase  CTP, EC 1.17.4.2
   CTP + Reduced thioredoxin -> DCTP + H2O + Oxidized thioredoxin  (cytosol)
   Genes: WP_002670075.1

41. GTP amine hydrolysis (spontaneous)
   GTP + H+ + H2O -> Ammonium + XTP  (cytosol)
   Genes: none (spontaneous)

42. Nucleoside triphosphate pyrophosphorylase (xtp), EC 3.6.1.66
   H2O + XTP -> H+ + Diphosphate + Xanthosine 5'-phosphate  (cytosol)
   Genes: WP_002668102.1

43. 5'-nucleotidase (XMP), EC 3.1.3.5
   H2O + Xanthosine 5'-phosphate -> Phosphate + Xanthosine  (cytosol)
   Genes: WP_002666138.1 or WP_002670420.1 or WP_002670707.1

44. Nucleoside-diphosphate kinase (ATP:GDP), EC 2.7.4.6
   ATP + GDP <-> ADP + GTP  (cytosol)
   Genes: CGC50_RS10680

45. Nucleoside-diphosphate kinase (ATP:UDP), EC 2.7.4.6
   ATP + UDP <-> ADP + UTP  (cytosol)
   Genes: CGC50_RS10680

46. Nucleoside triphosphate pyrophosphorylase (utp), EC 3.6.1.8
   H2O + UTP -> H+ + Diphosphate + UMP  (cytosol)
   Genes: WP_002668389.1

47. Ribonucleoside triphosphate reductase  UTP, EC 1.17.4.2
   Reduced thioredoxin + UTP -> DUTP + H2O + Oxidized thioredoxin  (cytosol)
   Genes: WP_002670075.1

48. DUTP diphosphatase, EC 3.6.1.23
   DUTP + H2O -> DUMP + H+ + Diphosphate  (cytosol)
   Genes: WP_002667532.1

49. 5'-nucleotidase (dUMP), EC 3.1.3.89
   DUMP + H2O -> Deoxyuridine + Phosphate  (cytosol)
   Genes: WP_002666138.1 or WP_002670707.1

50. Thymidylate synthase, EC 2.1.1.45
   DUMP + 5,10-Methylenetetrahydrofolate -> 7,8-Dihydrofolate + DTMP  (cytosol)
   Genes: WP_002665648.1

51. DTMP kinase, EC 2.7.4.9
   ATP + DTMP <-> ADP + DTDP  (cytosol)

52. Nucleoside-diphosphate kinase (ATP:dTDP), EC 2.7.4.6
   ATP + DTDP <-> ADP + DTTP  (cytosol)
   Genes: CGC50_RS10680

53. Nucleoside triphosphate pyrophosphorylase (dttp), EC 3.6.1.19
   DTTP + H2O -> DTMP + H+ + Diphosphate  (cytosol)
   Genes: WP_002668389.1

54. 5'-nucleotidase (dTMP), EC 3.1.3.89
   DTMP + H2O -> Phosphate + Thymidine  (cytosol)
   Genes: WP_002666138.1 or WP_002670707.1

55. Thymidine kinase (ATP:thymidine), EC 2.7.1.21
   ATP + Thymidine -> ADP + DTMP + H+  (cytosol)

56. Uridylate kinase (dUMP), EC 2.7.4.9
   ATP + DUMP <-> ADP + DUDP  (cytosol)
   Genes: WP_040360373.1

57. Nucleoside-diphosphate kinase (ATP:dUDP), EC 2.7.4.6
   ATP + DUDP <-> ADP + DUTP  (cytosol)
   Genes: CGC50_RS10680

58. Nicotinate-nucleotide adenylyltransferase, EC 2.7.7.18
   ATP + H+ + Nicotinate D-ribonucleotide <-> Deamino-NAD+ + Diphosphate  (cytosol)
   Genes: WP_002667860.1

59. 5'-nucleotidase (CMP), EC 3.1.3.91
   CMP + H2O -> Cytidine + Phosphate  (cytosol)
   Genes: WP_002666138.1 or WP_002670420.1 or WP_002670707.1

60. Cytidine deaminase, EC 3.5.4.5
   Cytidine + H+ + H2O -> Ammonium + Uridine  (cytosol)
   Genes: CGC50_RS12805

61. ATP:cytidine 5'-phosphotransferase, EC 2.7.1.48
   ATP + Cytidine -> ADP + CMP + H+  (cytosol)
   Genes: WP_002665599.1

62. Cytidine kinase (GTP), EC 2.7.1.48
   Cytidine + GTP -> CMP + GDP + H+  (cytosol)
   Genes: WP_002665599.1

63. 5'-nucleotidase (AMP), EC 3.1.3.5
   AMP + H2O -> Adenosine + Phosphate  (cytosol)
   Genes: WP_002666138.1 or WP_002670420.1 or WP_002670707.1

64. Adenosine kinase, EC 2.7.1.74
   Adenosine + ATP -> ADP + AMP + H+  (cytosol)
   Genes: CGC50_RS02050 or CGC50_RS01255 or WP_002670309.1

65. Nucleoside-triphosphatase (GTP), EC 3.6.5.6
   GTP + H2O -> GDP + H+ + Phosphate  (cytosol)
   Genes: WP_002666222.1 or WP_002668102.1

66. Nucleoside triphosphate pyrophosphorylase (gtp), EC 3.6.1.8
   GTP + H2O -> GMP + H+ + Diphosphate  (cytosol)
   Genes: WP_002668389.1

67. Nucleoside triphosphate pyrophosphorylase (atp), EC 3.6.1.8
   ATP + H2O -> AMP + H+ + Diphosphate  (cytosol)
   Genes: WP_002668389.1

68. Ribonucleoside-diphosphate reductase (ADP), EC 1.17.4.1
   ADP + Reduced thioredoxin -> DADP + H2O + Oxidized thioredoxin  (cytosol)
   Genes: trxA or WP_002668453.1

69. Deoxyadenylate kinase, EC 2.7.4.3
   ATP + DAMP <-> ADP + DADP  (cytosol)
   Genes: WP_002666268.1 or CGC50_RS01255

70. Nucleoside-diphosphate kinase (ATP:dADP), EC 2.7.4.6
   ATP + DADP <-> ADP + DATP  (cytosol)
   Genes: CGC50_RS10680

71. DATP amine hydrolysis (spontaneous)
   DATP + H+ + H2O -> DITP + Ammonium  (cytosol)
   Genes: none (spontaneous)

72. Nucleoside triphosphate pyrophosphorylase (ditp), EC 3.6.1.66
   DITP + H2O -> DIMP + H+ + Diphosphate  (cytosol)
   Genes: WP_002668102.1 or WP_002668389.1

73. 5'-nucleotidase (dIMP)
   DIMP + H2O -> Deoxyinosine + Phosphate  (cytosol)

74. Nucleoside triphosphate pyrophosphorylase (datp), EC 3.6.1.19
   DATP + H2O -> DAMP + H+ + Diphosphate  (cytosol)
   Genes: WP_002668389.1

75. 5'-nucleotidase (dAMP), EC 3.1.3.89
   DAMP + H2O -> Deoxyadenosine + Phosphate  (cytosol)
   Genes: WP_002666138.1 or WP_002670707.1

76. Ribonucleoside-diphosphate reductase (GDP), EC 1.17.4.1
   GDP + Reduced thioredoxin -> DGDP + H2O + Oxidized thioredoxin  (cytosol)
   Genes: trxA or WP_002668453.1

77. Deoxyguanylate kinase (dGMP:ATP), EC 2.7.4.8
   ATP + DGMP <-> ADP + DGDP  (cytosol)
   Genes: WP_002667813.1

78. Nucleoside-diphosphate kinase (ATP:dGDP), EC 2.7.4.6
   ATP + DGDP <-> ADP + DGTP  (cytosol)
   Genes: CGC50_RS10680

79. Nucleoside triphosphate pyrophosphorylase (dgtp), EC 3.6.1.19
   DGTP + H2O -> DGMP + H+ + Diphosphate  (cytosol)
   Genes: WP_002668389.1

80. 5'-nucleotidase (dGMP), EC 3.1.3.89
   DGMP + H2O -> Deoxyguanosine + Phosphate  (cytosol)
   Genes: WP_002666138.1 or WP_002670707.1

81. Nucleoside triphosphate tripolyhydrolase, EC 3.1.5.1
   DGTP + H2O -> Deoxyguanosine + Inorganic triphosphate  (cytosol)
   Genes: WP_002667747.1

82. Ribonucleoside-diphosphate reductase (UDP), EC 1.17.4.1
   Reduced thioredoxin + UDP -> DUDP + H2O + Oxidized thioredoxin  (cytosol)
   Genes: trxA or WP_002668453.1

83. Ribonucleoside triphosphate reductase  ATP, EC 1.17.4.2
   ATP + Reduced thioredoxin -> DATP + H2O + Oxidized thioredoxin  (cytosol)
   Genes: WP_002670075.1

84. Ribonucleoside triphosphate reductase  GTP, EC 1.17.4.2
   GTP + Reduced thioredoxin -> DGTP + H2O + Oxidized thioredoxin  (cytosol)
   Genes: WP_002670075.1

Genes: CGC50_RS01255, WP_002667813.1, CGC50_RS02050, WP_002670309.1, WP_002667670.1, WP_002670712.1, CGC50_RS02095, CGC50_RS12805, WP_002665599.1, WP_040360373.1, WP_002666268.1, CGC50_RS07035, WP_002667532.1, CGC50_RS10680, WP_002667860.1, WP_002666138.1, WP_002670707.1, WP_002670420.1, WP_002666222.1, WP_002668102.1, WP_002668389.1, WP_002667747.1, trxA, WP_002668453.1, WP_002670075.1, WP_002665648.1, WP_002669479.1, WP_002667982.1, CGC50_RS05365, WP_002670603.1